Pathway: ErbB signaling pathway - Eulemur rufifrons (Bennett's brown lemur)
KEGG pathway eruf04012
Organism: Eulemur rufifrons (Bennett's brown lemur) (Eukaryotes > Animals > Mammals > Primates)
Genes are placed on KEGG's reference pathway by orthology. The organism may not use every step.
Only part of this genome's gene assignments is listed here.
Class: Environmental Information Processing > Signal transduction

The ErbB family of receptor tyrosine kinases (RTKs) couples binding of extracellular growth factor ligands to intracellular signaling pathways regulating diverse biologic responses, including proliferation, differentiation, cell motility, and survival. Ligand binding to the four closely related members of this RTK family -epidermal growth factor receptor (EGFR, also known as ErbB-1 or HER1), ErbB-2 (HER2), ErbB-3 (HER3), and ErbB-4 (HER4)-induces the formation of receptor homo- and heterodimers and the activation of the intrinsic kinase domain, resulting in phosphorylation on specific tyrosine residues (pY) within the cytoplasmic tail. Signaling effectors containing binding pockets for pY-containing peptides are recruited to activated receptors and induce the various signaling pathways. The Shc- and/or Grb2-activated mitogen-activated protein kinase (MAPK) pathway is a common target downstream of all ErbB receptors. Similarly, the phosphatidylinositol-3-kinase (PI-3K) pathway is directly or indirectly activated by most ErbBs. Several cytoplasmic docking proteins appear to be recruited by specific ErbB receptors and less exploited by others. These include the adaptors Crk, Nck, the phospholipase C gamma (PLCgamma), the intracellular tyrosine kinase Src, or the Cbl E3 ubiquitin protein ligase.

Interactions and regulation (reference wiring, genes placed by orthology):
* EGF activates EGFR.
* EGFR activates PLCG1/PLCG2, 138392140 [STAT5A]/138392139 [STAT5B], CRK/CRKL and SHC1 group (SHC1, SHC2, SHC3, SHC4) by phosphorylation.
* EGFR activates SRC and GRB2.
* PLCG1/PLCG2 is linked to CAMK2D group (CAMK2D, CAMK2G, CAMK2B, CAMK2A) via D-myo-Inositol 1,4,5-trisphosphate.
* PLCG1/PLCG2 is linked to PRKCA/PRKCB/PRKCG via Diacylglycerol.
* SRC activates PTK2 by phosphorylation.
* CRK/CRKL activates ABL1/ABL2.
* SHC1 group activates GRB2.
* GRB2 activates SOS2/SOS1.
* SOS2/SOS1 activates HRAS/KRAS/NRAS.
* HRAS/KRAS/NRAS activates BRAF/RAF1/ARAF.
* BRAF/RAF1/ARAF activates MAP2K1/MAP2K2 by phosphorylation.
* MAP2K1/MAP2K2 activates MAPK3/MAPK1 by phosphorylation.
* MAPK3/MAPK1 activates MYC and ELK1 by phosphorylation.
* GRB2 activates GAB1.
* GAB1 activates PIK3CA group (PIK3CA, PIK3CB, PIK3CD, PIK3R2, PIK3R1, 138390622 [PIK3R1_2_3]).
* PIK3CA group is linked to AKT2/AKT3/AKT1 via Phosphatidylinositol-3,4,5-trisphosphate.
* AKT2/AKT3/AKT1 activates MTOR by phosphorylation.
* AKT2/AKT3/AKT1 inhibits BAD, GSK3B, CDKN1B and CDKN1A by phosphorylation.
* MTOR activates RPS6KB2/RPS6KB1 by phosphorylation.
* MTOR inhibits EIF4EBP1 by phosphorylation.
* EGFR activates PLCG1/PLCG2, CBL, 138392140 [STAT5A]/138392139 [STAT5B] and CRK/CRKL by phosphorylation.
* EGFR activates SRC and GRB2.
* AREG activates EGFR.
* HBEGF activates EGFR and ERBB4.
* ERBB4 activates SHC1 group by phosphorylation.
* ERBB4 activates GRB2 and PIK3CA group.
* ERBB4 activates 138392140 [STAT5A]/138392139 [STAT5B] by phosphorylation.
* EREG activates EGFR and ERBB4.
* ERBB2 activates SHC1 group by phosphorylation.
* ERBB2 activates GRB2.
* PAK2 group (PAK2, PAK3, PAK5, PAK6) acts indirectly on MAP2K4/MAP2K7.
* MAP2K4/MAP2K7 activates MAPK8/MAPK9/MAPK10 by phosphorylation.
* MAPK8/MAPK9/MAPK10 activates JUN and ELK1 by phosphorylation.
* NRG2 activates ERBB3 and ERBB4.
* ERBB3 activates PIK3CA group.
* The complex of ERBB3 + ERBB2 activates SHC1 group by phosphorylation.
* The complex of ERBB3 + ERBB2 activates GRB2.
* NRG3 activates ERBB4.
* NRG4 activates ERBB4.
* The complex of ERBB4 + ERBB2 activates SHC1 group by phosphorylation.
* The complex of ERBB4 + ERBB2 activates GRB2 and PIK3CA group.

Genes:
* PIK3CA (138386476): phosphatidylinositol-4,5-bisphosphate 3-kinase catalytic subunit alpha/beta/delta [K00922; EC 2.7.1.153]
* PIK3CB (138386643): phosphatidylinositol-4,5-bisphosphate 3-kinase catalytic subunit alpha/beta/delta [K00922; EC 2.7.1.153]
* PIK3CD (138390436): phosphatidylinositol-4,5-bisphosphate 3-kinase catalytic subunit alpha/beta/delta [K00922; EC 2.7.1.153]
* PLCG1 (138401153): phosphatidylinositol phospholipase C, gamma-1 [K01116; EC 3.1.4.11]
* BAD (138385370): Bcl-2-antagonist of cell death [K02158]
* PIK3R2 (138388382): phosphoinositide-3-kinase regulatory subunit alpha/beta/delta [K02649]
* 138390622: phosphoinositide-3-kinase regulatory subunit alpha/beta/delta [K02649]
* PIK3R1 (138398271): phosphoinositide-3-kinase regulatory subunit alpha/beta/delta [K02649]
* PRKCA (138392202): classical protein kinase C alpha type [K02677; EC 2.7.11.13]
* HRAS (138384729): GTPase HRas [K02833]
* GSK3B (138387912): glycogen synthase kinase 3 beta [K03083; EC 2.7.11.26]
* SOS2 (138394642): son of sevenless [K03099]
* SOS1 (138399764): son of sevenless [K03099]
* EGF (138375527): epidermal growth factor [K04357]
* EGFR (138377172): epidermal growth factor receptor [K04361; EC 2.7.10.1]
* GRB2 (138392224): growth factor receptor-bound protein 2 [K04364]
* BRAF (138377615): B-Raf proto-oncogene serine/threonine-protein kinase [K04365; EC 2.7.11.1]
* RAF1 (138392974): RAF proto-oncogene serine/threonine-protein kinase [K04366; EC 2.7.11.1]
* MAP2K1 (138392142): mitogen-activated protein kinase kinase 1 [K04368; EC 2.7.12.2]
* MAP2K2 (138390757): mitogen-activated protein kinase kinase 2 [K04369; EC 2.7.12.2]
* MAPK3 (138394041): mitogen-activated protein kinase 1/3 [K04371; EC 2.7.11.24]
* MAPK1 (138401920): mitogen-activated protein kinase 1/3 [K04371; EC 2.7.11.24]
* ELK1 (138378109): ETS domain-containing protein Elk-1 [K04375]
* MYC (138381280): Myc proto-oncogene protein [K04377]
* PAK2 (138387944): p21-activated kinase 2 [K04410; EC 2.7.11.1]
* MAP2K4 (138392476): mitogen-activated protein kinase kinase 4 [K04430; EC 2.7.12.2]
* MAP2K7 (138390344): mitogen-activated protein kinase kinase 7 [K04431; EC 2.7.12.2]
* CRK (138392615): C-crk adapter molecule crk [K04438]
* CRKL (138401670): C-crk adapter molecule crk [K04438]
* MAPK8 (138375976): mitogen-activated protein kinase 8/9/10 (c-Jun N-terminal kinase) [K04440; EC 2.7.11.24]
* MAPK9 (138383512): mitogen-activated protein kinase 8/9/10 (c-Jun N-terminal kinase) [K04440; EC 2.7.11.24]
* MAPK10 (138393970): mitogen-activated protein kinase 8/9/10 (c-Jun N-terminal kinase) [K04440; EC 2.7.11.24]
* JUN (138389557): transcription factor AP-1 [K04448]
* AKT2 (138374757): RAC serine/threonine-protein kinase [K04456; EC 2.7.11.1]
* AKT3 (138393399): RAC serine/threonine-protein kinase [K04456; EC 2.7.11.1]
* AKT1 (138396936): RAC serine/threonine-protein kinase [K04456; EC 2.7.11.1]
* CAMK2D (138375514): calcium/calmodulin-dependent protein kinase (CaM kinase) II [K04515; EC 2.7.11.17]
* CAMK2G (138376203): calcium/calmodulin-dependent protein kinase (CaM kinase) II [K04515; EC 2.7.11.17]
* CAMK2B (138377307): calcium/calmodulin-dependent protein kinase (CaM kinase) II [K04515; EC 2.7.11.17]
* CAMK2A (138393213): calcium/calmodulin-dependent protein kinase (CaM kinase) II [K04515; EC 2.7.11.17]
* RPS6KB2 (138384686): ribosomal protein S6 kinase beta [K04688; EC 2.7.11.1]
* RPS6KB1 (138392048): ribosomal protein S6 kinase beta [K04688; EC 2.7.11.1]
* CBL (138383769): E3 ubiquitin-protein ligase CBL [K04707; EC 2.3.2.27]
* ERBB2 (138392101): receptor tyrosine-protein kinase erbB-2 [K05083; EC 2.7.10.1]
* ERBB3 (138396259): receptor tyrosine-protein kinase erbB-3 [K05084; EC 2.7.10.1]
* ERBB4 (138387245): receptor tyrosine-protein kinase erbB-4 [K05085; EC 2.7.10.1]
* NRG2 (138393069): neuregulin 2 [K05456]
* NRG3 (138376246): neuregulin 3 [K05457]
* NRG4 (138374262): neuregulin 4 [K05458]
* SRC (138401091): tyrosine-protein kinase Src [K05704; EC 2.7.10.2]
* PTK2 (138382002): focal adhesion kinase 1 [K05725; EC 2.7.10.2]
* PAK3 (138377872): p21-activated kinase 3 [K05733; EC 2.7.11.1]
* PAK6 (138376970): p21-activated kinase 6 [K05735; EC 2.7.11.1]
* PAK5 (138400838): p21-activated kinase 5 [K05736; EC 2.7.11.1]
* PLCG2 (138402189): phosphatidylinositol phospholipase C, gamma-2 [K05859; EC 3.1.4.11]
* SHC1 (138390807): SHC-transforming protein 1 [K06279]
* ABL1 (138388530): abelson tyrosine-protein kinase 1 [K06619; EC 2.7.10.2]
* CDKN1B (138396348): cyclin-dependent kinase inhibitor 1B [K06624]
* CDKN1A (138395295): cyclin-dependent kinase inhibitor 1A [K06625]
* MTOR (138390449): serine/threonine-protein kinase mTOR [K07203; EC 2.7.11.1]
* EIF4EBP1 (138393787): eukaryotic translation initiation factor 4E binding protein 1 [K07205]
* KRAS (138397627): GTPase KRas [K07827]
* NRAS (138390105): GTPase NRas [K07828]
* HBEGF (138393074): heparin-binding EGF-like growth factor [K08523]
* ARAF (138379095): A-Raf proto-oncogene serine/threonine-protein kinase [K08845; EC 2.7.11.1]
* ABL2 (138390731): abelson tyrosine-protein kinase 2 [K08887; EC 2.7.10.2]
* GAB1 (138398676): GRB2-associated-binding protein 1 [K09593]
* AREG (138374548): amphiregulin [K09782]
* EREG (138374359): epiregulin [K09784]
* 138392140: signal transducer and activator of transcription 5A [K11223]
* 138392139: signal transducer and activator of transcription 5B [K11224]
* SHC2 (138374123): SHC-transforming protein 2 [K17447]
* SHC3 (138387115): SHC-transforming protein 3 [K17448]
* SHC4 (138376166): SHC-transforming protein 4 [K17449]
* PRKCB (138394202): classical protein kinase C beta type [K19662; EC 2.7.11.13]
* PRKCG (138374514): classical protein kinase C gamma type [K19663; EC 2.7.11.13]
